4 hydroxyphenylacetate catabolism in Aneurinibacillus migulanus DSM 2895
Subsystem of EMBL GEMs Aneurinibacillus migulanus DSM 2895, a genome-scale metabolic model of Aneurinibacillus migulanus DSM 2895. It holds 8 reactions and 9 genes.
The model file names no subsystems; reactions are grouped by the subsystem or pathway that their identifiers have in BiGG, VMH, KEGG or MetaCyc, so a group may be only a fragment of its pathway.

1. 4 hydroxyphenylacetate 3 monooxygenase FADH2 (4HOXPACMOF), EC 1.14.14.9
   FADH2 + O2 + 4-Hydroxyphenylacetate → FAD + H2O + 3-4-Dihydroxyphenylacetate  (cytosol)
   Genes: WP_043067035.1

2. 3 4 dihydroxyphenylacetate 2 3 dioxygenase (DHPDO), EC 1.13.11.15
   O2 + 3-4-Dihydroxyphenylacetate → H+ + 2-Hydroxy-5-carboxymethylmuconate-Semialdehyde  (cytosol)
   Genes: AF333_RS11325 [WP_043064473_1]

3. 4 carboxy 2 hydroxymuconate 6 semialdehyde dehydrogenase (CMCMSAD), EC 1.2.1.60
   H2O + NAD+ + 2-Hydroxy-5-carboxymethylmuconate-Semialdehyde → 2 H+ + NADH + 5-Carboxymethyl-2-hydroxymuconate  (cytosol)
   Genes: hpaE [WP_043064799_1] or AF333_RS21815 [WP_043067005_1]

4. 5 carboxymethyl 2 hydroxymuconate delta isomerase (CMHMI), EC 5.3.3.10
   5-Carboxymethyl-2-hydroxymuconate → 5-Carboxy-2-oxohept-3-enedioate  (cytosol)
   Genes: AF333_RS19415 [WP_043064805_1]

5. 5 carboxy 2 oxohept 3 enedioate decarboxylation (OPTCCL)
   H+ + 5-Carboxy-2-oxohept-3-enedioate → CO2 + 2-Hydroxyhepta-2-4-dienedioate  (cytosol)
   Genes: AF333_RS19425 [WP_043064803_1]

6. 2hh24dd hydratase (2HH24DDH)
   H2O + 2-Hydroxyhepta-2-4-dienedioate → 4-Hydroxy-2-ketopimelate  (cytosol)
   Genes: AF333_RS08795 [WP_043066738_1] or WP_052812395.1

7. 4h2kpi Lyase (4H2KPILY), EC 4.1.2.52
   4-Hydroxy-2-ketopimelate → Pyruvate + Succinic semialdehyde  (cytosol)
   Genes: WP_080787566.1

8. 4 hydroxyphenylacetate 3 monooxygenase nadh (HPA3MO), EC 1.14.14.9
   H+ + NADH + O2 + 4-Hydroxyphenylacetate → H2O + NAD+ + 3-4-Dihydroxyphenylacetate  (cytosol)
   Genes: WP_043067035.1